# Cobalamin transport and metabolism - Agrobacterium vitis VAT03-9
KEGG pathway avv04980
Organism: Agrobacterium vitis VAT03-9 (Prokaryotes > Bacteria > Alphaproteobacteria > Agrobacterium)
Derived from the reference map by orthology, which does not show that the pathway is active here.
Class: Organismal Systems > Digestive system

## Interactions and regulation (reference wiring, genes placed by orthology)
- RvVAT039_13570 [MMAB] activates Cob(II)alamin by binding.
- Cobamide coenzyme activates mutA.

## Genes
- metH (RvVAT039_04050): methionine synthase [K00548; EC 2.1.1.13]
- RvVAT039_13570: cob(I)yrinic acid a,c-diamide adenosyltransferase [K00798; EC 2.5.1.17]
- mutA (RvVAT039_40250): methylmalonyl-CoA mutase [K01847; EC 5.4.99.2]
